A KEGG organism pathway
Organism: Haemophilus sp. oral taxon 036 (Prokaryotes > Bacteria > other Gammaproteobacteria > Haemophilus)
The steps and any description are KEGG's general ones. This genome's genes are matched to them by orthology.

[Reaction sequence 1]
Step 1: D-Glucose 1-phosphate => dTDP-glucose. dTTP + D-Glucose 1-phosphate <=> Diphosphate + dTDP-glucose (R02328, EC 2.7.7.24). Catalysed by glucose-1-phosphate thymidylyltransferase: rfbA (C3V42_05585).
Step 2: dTDP-glucose => dTDP-4-oxo-6-deoxy-D-glucose. dTDP-glucose <=> dTDP-4-oxo-6-deoxy-D-glucose + H2O (R06513, EC 4.2.1.46). Catalysed by dTDP-glucose 4,6-dehydratase: C3V42_05580.
Step 3: dTDP-4-oxo-6-deoxy-D-glucose <=> dTDP-4-dehydro-beta-L-rhamnose (R06514, EC 5.1.3.13). Catalysed by dTDP-4-dehydrorhamnose 3,5-epimerase: rfbC (C3V42_05600).
Step 4: dTDP-4-dehydro-beta-L-rhamnose => dTDP-L-rhamnose. dTDP-L-rhamnose + NADP+ <=> dTDP-4-dehydro-beta-L-rhamnose + NADPH + H+ (R02777, EC 1.1.1.133). Catalysed by dTDP-4-dehydrorhamnose reductase: rfbD (C3V42_05590).

The pathway described above: Polyketide sugar unit biosynthesis - Haemophilus sp. oral taxon 036
KEGG pathway hay00523
Class: Metabolism > Metabolism of terpenoids and polyketides

[Modules complete in this genome]
- dTDP-L-Rha biosynthesis, Glc-1P => dTDP-L-Rha (M00793)
